Taurine and hypotaurine metabolism - Limnobaculum parvum
KEGG pathway lpv00430
Organism: Limnobaculum parvum (Prokaryotes > Bacteria > Enterobacteria > Limnobaculum)
Derived from the reference map by orthology, which does not show that the pathway is active here.
Class: Metabolism > Metabolism of other amino acids

Phosphate acetyltransferase-acetate kinase pathway, acetyl-CoA => acetate (module M00579, complete in this genome):
(1) Acetyl-CoA <=> Acetyl phosphate. Acetyl-CoA + Orthophosphate <=> CoA + Acetyl phosphate (R00230, EC 2.3.1.8). Catalysed by phosphate acetyltransferase: HYN51_15335.
(2) Acetyl phosphate <=> Acetate. ATP + Acetate <=> ADP + Acetyl phosphate (R00315, EC 2.7.2.1). Catalysed by acetate kinase: HYN51_15340.

Further reactions:
- Taurine => 5-L-Glutamyl-taurine. (5-L-Glutamyl)-peptide + Taurine <=> Peptide + 5-L-Glutamyl-taurine (R01687, EC 2.3.2.2). Catalysed by gamma-glutamyltranspeptidase / glutathione hydrolase: HYN51_10240.

Modules complete in this genome:
- Phosphate acetyltransferase-acetate kinase pathway, acetyl-CoA => acetate (M00579)
